Organism: Halocatena salina AD-1, genome GCF_023115355.1 (Euryarchaeota); 24 of 33 orthologous groups of one pathway present.

- Rpl7Ae, Ribosomal protein L7Ae (RNA K-turn-binding protein) (COG1358): MW046_RS03670 (WP_247994214.1, 120 aa)
- RPP1A, Ribosomal protein L12E/L44/L45/RPP1/RPP2 (COG2058): MW046_RS10960 (WP_247993142.1, 111 aa)
- RPL15A, Ribosomal protein L15E (COG1632): MW046_RS09500 (WP_247992868.1, 196 aa)
- RPL18A, Ribosomal protein L18E (COG1727): MW046_RS02180 (WP_247993933.1, 115 aa)
- RPL19A, Ribosomal protein L19E (COG2147): MW046_RS11320 (WP_247993211.1, 147 aa)
- RPL20A, Ribosomal protein L20A (L18A) (COG2157): MW046_RS09685 (WP_247992902.1, 57 aa)
- RPL21A, Ribosomal protein L21E (COG2139): MW046_RS01460 (WP_247993798.1, 96 aa)
- RPL24A, Ribosomal protein L24E (COG2075): MW046_RS03660 (WP_247994213.1, 109 aa)
- RPL31A, Ribosomal protein L31E (COG2097): MW046_RS09695 (WP_247992904.1, 91 aa)
- Rpl32e, Ribosomal protein L32E (COG1717): MW046_RS11315 (WP_247993210.1, 241 aa)
- RPL43A, Ribosomal protein L37AE/L43A (COG1997): MW046_RS06005 (WP_247994652.1, 88 aa)
- RPL37A, Ribosomal protein L37E (COG2126): MW046_RS04390 (WP_124953828.1, 57 aa)
- RPL39, Ribosomal protein L39E (COG2167): MW046_RS09700 (WP_247992905.1, 50 aa)
- RPL40A, Ribosomal protein L40E (COG1552): MW046_RS03465 (WP_124955733.1, 49 aa)
- RPL42A, Ribosomal protein L44E (COG1631): MW046_RS04865 (WP_124954297.1, 94 aa)
- RPS3A, Ribosomal protein S3AE (COG1890): MW046_RS05535 (WP_247994563.1, 213 aa)
- RPS4A, Ribosomal protein S4E (COG1471): MW046_RS11290 (WP_247993205.1, 245 aa)
- RPS6A, Ribosomal protein S6E (S10) (COG2125): MW046_RS08690 (WP_247992722.1, 127 aa)
- RPS8A, Ribosomal protein S8E (COG2007): MW046_RS11850 (WP_247993314.1, 124 aa)
- RPS17A, Ribosomal protein S17E (COG1383): MW046_RS04910 (WP_247994446.1, 62 aa)
- RPS19A, Ribosomal protein S19E (S16A) (COG2238): MW046_RS05050 (WP_247994472.1, 149 aa)
- RPS24A, Ribosomal protein S24E (COG2004): MW046_RS04615 (WP_247994394.1, 104 aa)
- RPS27A, Ribosomal protein S27E (COG2051): MW046_RS04860 (WP_247994438.1, 60 aa)
- RPS28A, Ribosomal protein S28E/S33 (COG2053): MW046_RS03665 (WP_124955696.1, 73 aa)
Not found in this genome: RPL13 (COG4352), RPL14A (COG2163), RPL30E (COG1911), RPL34A (COG2174), Rpl35A (COG2451), RPS25 (COG4901), RPS26B (COG4830), RPS27ae (COG1998), RPS30 (COG4919)

Pathway or system: Archaeal ribosomal proteins.
